# Protein homeostasis > autophagy > phagophore expansion > ATG8-phosphatidylethanolamine conjugation system > ubiquitin-fold protein (ATG8)

Organism: Marchantia polymorpha
Source: MapMan bin assignment (MapMan store resource 538)

Genes assigned to this bin (2):
- mapoly0001s0494
- mapoly0027s0034

Identifier: 19.3.3.4.1
Parent bin: Protein homeostasis > autophagy > phagophore expansion > ATG8-phosphatidylethanolamine conjugation system
